GDP-L-fucose biosynthesis I (from GDP-D-mannose)

Organism: Oryza sativa japonica
Source: OryzaCyc PMN 17 (computationally predicted pathway/genome database)

Reaction steps:
1. GDP-α-D-mannose => GDP-4-dehydro-α-D-rhamnose + H2O (EC 4.2.1.47; GDPMANDEHYDRA-RXN)
   enzyme: GDP-mannose 4,6-dehydratase, encoded by Os06g0137700
2. GDP-4-dehydro-α-D-rhamnose => GDP-4-dehydro-6-deoxy-β-L-galactose (EC 5; FCLEPIM-RXN)
   no enzyme is linked to this step in the database
3. GDP-4-dehydro-6-deoxy-β-L-galactose + NADPH + H+ => GDP-β-L-fucose + NADP+ (EC 1; FCLREDUCT-RXN)
   no enzyme is linked to this step in the database

Genes (1): Os06g0137700

Identifier: PWY-66
Pathway class: GDP-sugar Biosynthesis
Linked pathways: GDP-α-D-mannose -> GDP-mannose biosynthesis
References: PMID 12881408

Summary:
Supporting evidence for this pathway in Oryza sativa Japonica Group: Enzyme(s) that catalyzes one or more of the key reactions in this pathway were predicted in Oryza sativa Japonica Group. Summary from MetaCyc: General Background L-fucopyranose is an important monosaccharide found in a diverse array of organisms. It is a carbohydrate component of bacterial lipopolysaccharides, mammalian and plant glycoproteins (such as the human antigenic glycoproteins or glycolipids of erythrocyte membranes) and various plant cell wall polysaccharides. It is found in xyloglucans and rhamnogalacturonans I and II. Fucosylation is performed by fucosyltransferases which require the activated form GDP-β-L-fucose (GDP-Fuc) as the donor substrate. The formation of GDP-β-L-fucose occurs via two routes: a) a de novo synthesis route from GDP-α-D-mannose (this pathway), and b) a salvage pathway leading to the formation of UDP-Fuc from free L-fucopyranose (GDP-L-fucose biosynthesis II (from L-fucose)). Key Notes on the Enzymes: The de novo synthesis of GDP-Fuc from GDP-D-mannose (GDP-Man) comprises three catalytic steps: a 4,6-dehydration, a 3,5-epimerization, and a 4-reduction. The first reaction step is catalyzed by GDP-mannose 4,6-dehydratase, which involved the formation of the intermediate GDP-4-dehydro-α-D-rhamnose. In Arabidopsis thaliana, the AT3G51160 encodes a protein which was shown to possess this catalytic activity. In bacteria (Escherichia coli), fungi (Mortierella alpina), plants (Arabidopsis thaliana) and humans, the second and third reactions steps have been shown to be catalyzed by a single bifunctional polypeptide: GDP-L-fucose synthase [PMID 12881408, 9525924, 8910301, 20035716]. The coexpression of Arabidopsis thaliana AT3G51160 and AT1G73250 (encoding for GDP-4-keto-6-deoxymannose-3,5-epimerase-4-reductase) genes in yeast cells led to the production of GDP-Fuc from GDP-Man [PMID 12881408].
